Organism: Drosophila melanogaster

Ligands in cell-cell communication lists:
CG5639: listed by FlyPhoneDB2; other; moderate rank; prediction

Receptor: scramb1